Organism: Danio rerio
Source: CellChatDB

Ligand -> receptor pairs (+ joins subunits):
lama1 -> cd44a (ecm-receptor; KEGG: mmu04512)
lama1 -> cd44b (ecm-receptor; KEGG: mmu04512)
lama2 -> cd44a (ecm-receptor; KEGG: mmu04512)
lama2 -> cd44b (ecm-receptor; KEGG: mmu04512)
lama3 -> cd44a (ecm-receptor; KEGG: mmu04512)
lama3 -> cd44b (ecm-receptor; KEGG: mmu04512)
si:ch211-241e1.3 -> cd44a (ecm-receptor; KEGG: mmu04512)
si:ch211-241e1.3 -> cd44b (ecm-receptor; KEGG: mmu04512)
lama5 -> cd44a (ecm-receptor; KEGG: mmu04512)
lama5 -> cd44b (ecm-receptor; KEGG: mmu04512)
lamb1a -> cd44a (ecm-receptor; KEGG: mmu04512)
lamb1a -> cd44b (ecm-receptor; KEGG: mmu04512)
lamb1b -> cd44a (ecm-receptor; KEGG: mmu04512)
lamb1b -> cd44b (ecm-receptor; KEGG: mmu04512)
lamb2 -> cd44a (ecm-receptor; KEGG: mmu04512)
lamb2 -> cd44b (ecm-receptor; KEGG: mmu04512)
lamc2 -> cd44a (ecm-receptor; KEGG: mmu04512)
lamc2 -> cd44b (ecm-receptor; KEGG: mmu04512)
lama1 -> sv2a (ecm-receptor; KEGG: mmu04512)
lama2 -> sv2a (ecm-receptor; KEGG: mmu04512)
lama3 -> sv2a (ecm-receptor; KEGG: mmu04512)
si:ch211-241e1.3 -> sv2a (ecm-receptor; KEGG: mmu04512)
lama5 -> sv2a (ecm-receptor; KEGG: mmu04512)
lamb1a -> sv2a (ecm-receptor; KEGG: mmu04512)
lamb1b -> sv2a (ecm-receptor; KEGG: mmu04512)
lamb2 -> sv2a (ecm-receptor; KEGG: mmu04512)
lamc2 -> sv2a (ecm-receptor; KEGG: mmu04512)
lama1 -> sv2ba (ecm-receptor; KEGG: mmu04512)
lama1 -> sv2bb (ecm-receptor; KEGG: mmu04512)
lama2 -> sv2ba (ecm-receptor; KEGG: mmu04512)
lama2 -> sv2bb (ecm-receptor; KEGG: mmu04512)
lama3 -> sv2ba (ecm-receptor; KEGG: mmu04512)
lama3 -> sv2bb (ecm-receptor; KEGG: mmu04512)
si:ch211-241e1.3 -> sv2ba (ecm-receptor; KEGG: mmu04512)
si:ch211-241e1.3 -> sv2bb (ecm-receptor; KEGG: mmu04512)
lama5 -> sv2ba (ecm-receptor; KEGG: mmu04512)
lama5 -> sv2bb (ecm-receptor; KEGG: mmu04512)
lamb1a -> sv2ba (ecm-receptor; KEGG: mmu04512)
lamb1a -> sv2bb (ecm-receptor; KEGG: mmu04512)
lamb1b -> sv2ba (ecm-receptor; KEGG: mmu04512)
lamb1b -> sv2bb (ecm-receptor; KEGG: mmu04512)
lamb2 -> sv2ba (ecm-receptor; KEGG: mmu04512)
lamb2 -> sv2bb (ecm-receptor; KEGG: mmu04512)
lamc2 -> sv2ba (ecm-receptor; KEGG: mmu04512)
lamc2 -> sv2bb (ecm-receptor; KEGG: mmu04512)
lama1 -> sv2ca (ecm-receptor; KEGG: mmu04512)
lama2 -> sv2ca (ecm-receptor; KEGG: mmu04512)
lama3 -> sv2ca (ecm-receptor; KEGG: mmu04512)
si:ch211-241e1.3 -> sv2ca (ecm-receptor; KEGG: mmu04512)
lama5 -> sv2ca (ecm-receptor; KEGG: mmu04512)
lamb1a -> sv2ca (ecm-receptor; KEGG: mmu04512)
lamb1b -> sv2ca (ecm-receptor; KEGG: mmu04512)
lamb2 -> sv2ca (ecm-receptor; KEGG: mmu04512)
lamc2 -> sv2ca (ecm-receptor; KEGG: mmu04512)
lama1 -> dag1 (ecm-receptor; KEGG: mmu04512)
lama2 -> dag1 (ecm-receptor; KEGG: mmu04512)
lama3 -> dag1 (ecm-receptor; KEGG: mmu04512)
si:ch211-241e1.3 -> dag1 (ecm-receptor; KEGG: mmu04512)
lama5 -> dag1 (ecm-receptor; KEGG: mmu04512)
lamb1a -> dag1 (ecm-receptor; KEGG: mmu04512)
lamb1b -> dag1 (ecm-receptor; KEGG: mmu04512)
lamb2 -> dag1 (ecm-receptor; KEGG: mmu04512)
lamc2 -> dag1 (ecm-receptor; KEGG: mmu04512)
lama1 -> ITGA1_ITGB1 (ecm-receptor; KEGG: mmu04512)
lama2 -> ITGA1_ITGB1 (ecm-receptor; KEGG: mmu04512)
lama3 -> ITGA1_ITGB1 (ecm-receptor; KEGG: mmu04512)
si:ch211-241e1.3 -> ITGA1_ITGB1 (ecm-receptor; KEGG: mmu04512)
lama5 -> ITGA1_ITGB1 (ecm-receptor; KEGG: mmu04512)
lamb1a -> ITGA1_ITGB1 (ecm-receptor; KEGG: mmu04512)
lamb1b -> ITGA1_ITGB1 (ecm-receptor; KEGG: mmu04512)
lamb2 -> ITGA1_ITGB1 (ecm-receptor; KEGG: mmu04512)
lamc2 -> ITGA1_ITGB1 (ecm-receptor; KEGG: mmu04512)
lama1 -> ITGA2_ITGB1 (ecm-receptor; KEGG: mmu04512)
lama2 -> ITGA2_ITGB1 (ecm-receptor; KEGG: mmu04512)
lama3 -> ITGA2_ITGB1 (ecm-receptor; KEGG: mmu04512)
si:ch211-241e1.3 -> ITGA2_ITGB1 (ecm-receptor; KEGG: mmu04512)
lama5 -> ITGA2_ITGB1 (ecm-receptor; KEGG: mmu04512)
lamb1a -> ITGA2_ITGB1 (ecm-receptor; KEGG: mmu04512)
lamb1b -> ITGA2_ITGB1 (ecm-receptor; KEGG: mmu04512)
lamb2 -> ITGA2_ITGB1 (ecm-receptor; KEGG: mmu04512)
lamc2 -> ITGA2_ITGB1 (ecm-receptor; KEGG: mmu04512)
lama1 -> ITGA3_ITGB1 (ecm-receptor; KEGG: mmu04512)
lama2 -> ITGA3_ITGB1 (ecm-receptor; KEGG: mmu04512)
lama3 -> ITGA3_ITGB1 (ecm-receptor; KEGG: mmu04512)
si:ch211-241e1.3 -> ITGA3_ITGB1 (ecm-receptor; KEGG: mmu04512)
lama5 -> ITGA3_ITGB1 (ecm-receptor; KEGG: mmu04512)
lamb1a -> ITGA3_ITGB1 (ecm-receptor; KEGG: mmu04512)
lamb1b -> ITGA3_ITGB1 (ecm-receptor; KEGG: mmu04512)
lamb2 -> ITGA3_ITGB1 (ecm-receptor; KEGG: mmu04512)
lamc2 -> ITGA3_ITGB1 (ecm-receptor; KEGG: mmu04512)
lama1 -> ITGA6_ITGB1 (ecm-receptor; KEGG: mmu04512)
lama2 -> ITGA6_ITGB1 (ecm-receptor; KEGG: mmu04512)
lama3 -> ITGA6_ITGB1 (ecm-receptor; KEGG: mmu04512)
si:ch211-241e1.3 -> ITGA6_ITGB1 (ecm-receptor; KEGG: mmu04512)
lama5 -> ITGA6_ITGB1 (ecm-receptor; KEGG: mmu04512)
lamb1a -> ITGA6_ITGB1 (ecm-receptor; KEGG: mmu04512)
lamb1b -> ITGA6_ITGB1 (ecm-receptor; KEGG: mmu04512)
lamb2 -> ITGA6_ITGB1 (ecm-receptor; KEGG: mmu04512)
lamc2 -> ITGA6_ITGB1 (ecm-receptor; KEGG: mmu04512)
lama1 -> ITGA7_ITGB1 (ecm-receptor; KEGG: mmu04512)
lama2 -> ITGA7_ITGB1 (ecm-receptor; KEGG: mmu04512)
lama3 -> ITGA7_ITGB1 (ecm-receptor; KEGG: mmu04512)
si:ch211-241e1.3 -> ITGA7_ITGB1 (ecm-receptor; KEGG: mmu04512)
lama5 -> ITGA7_ITGB1 (ecm-receptor; KEGG: mmu04512)
lamb1a -> ITGA7_ITGB1 (ecm-receptor; KEGG: mmu04512)
lamb1b -> ITGA7_ITGB1 (ecm-receptor; KEGG: mmu04512)
lamb2 -> ITGA7_ITGB1 (ecm-receptor; KEGG: mmu04512)
lamc2 -> ITGA7_ITGB1 (ecm-receptor; KEGG: mmu04512)
lama1 -> ITGA9_ITGB1 (ecm-receptor; KEGG: mmu04512)
lama2 -> ITGA9_ITGB1 (ecm-receptor; KEGG: mmu04512)
lama3 -> ITGA9_ITGB1 (ecm-receptor; KEGG: mmu04512)
si:ch211-241e1.3 -> ITGA9_ITGB1 (ecm-receptor; KEGG: mmu04512)
lama5 -> ITGA9_ITGB1 (ecm-receptor; KEGG: mmu04512)
lamb1a -> ITGA9_ITGB1 (ecm-receptor; KEGG: mmu04512)
lamb1b -> ITGA9_ITGB1 (ecm-receptor; KEGG: mmu04512)
lamb2 -> ITGA9_ITGB1 (ecm-receptor; KEGG: mmu04512)
lamc2 -> ITGA9_ITGB1 (ecm-receptor; KEGG: mmu04512)
lama1 -> itgav+itgb8 (ecm-receptor; KEGG: mmu04512)
lama2 -> itgav+itgb8 (ecm-receptor; KEGG: mmu04512)
lama3 -> itgav+itgb8 (ecm-receptor; KEGG: mmu04512)
si:ch211-241e1.3 -> itgav+itgb8 (ecm-receptor; KEGG: mmu04512)
lama5 -> itgav+itgb8 (ecm-receptor; KEGG: mmu04512)
lamb1a -> itgav+itgb8 (ecm-receptor; KEGG: mmu04512)
lamb1b -> itgav+itgb8 (ecm-receptor; KEGG: mmu04512)
lamb2 -> itgav+itgb8 (ecm-receptor; KEGG: mmu04512)
lamc2 -> itgav+itgb8 (ecm-receptor; KEGG: mmu04512)
lama1 -> itga6b+itgb4 (ecm-receptor; KEGG: mmu04512)
lama2 -> itga6b+itgb4 (ecm-receptor; KEGG: mmu04512)
lama3 -> itga6b+itgb4 (ecm-receptor; KEGG: mmu04512)
si:ch211-241e1.3 -> itga6b+itgb4 (ecm-receptor; KEGG: mmu04512)
lama5 -> itga6b+itgb4 (ecm-receptor; KEGG: mmu04512)
lamb1a -> itga6b+itgb4 (ecm-receptor; KEGG: mmu04512)
lamb1b -> itga6b+itgb4 (ecm-receptor; KEGG: mmu04512)
lamb2 -> itga6b+itgb4 (ecm-receptor; KEGG: mmu04512)
lamc2 -> itga6b+itgb4 (ecm-receptor; KEGG: mmu04512)
lama1 -> itga6a+itgb4 (ecm-receptor; KEGG: mmu04512)
lama2 -> itga6a+itgb4 (ecm-receptor; KEGG: mmu04512)
lama3 -> itga6a+itgb4 (ecm-receptor; KEGG: mmu04512)
si:ch211-241e1.3 -> itga6a+itgb4 (ecm-receptor; KEGG: mmu04512)
lama5 -> itga6a+itgb4 (ecm-receptor; KEGG: mmu04512)
lamb1a -> itga6a+itgb4 (ecm-receptor; KEGG: mmu04512)
lamb1b -> itga6a+itgb4 (ecm-receptor; KEGG: mmu04512)
lamb2 -> itga6a+itgb4 (ecm-receptor; KEGG: mmu04512)
lamc2 -> itga6a+itgb4 (ecm-receptor; KEGG: mmu04512)

Ligand-side genes: lama1; lama2; lama3; lama5; lamb1a; lamb1b; lamb2; lamc2; si:ch211-241e1.3
Receptor genes: ITGA1_ITGB1; ITGA2_ITGB1; ITGA3_ITGB1; ITGA6_ITGB1; ITGA7_ITGB1; ITGA9_ITGB1; cd44a; cd44b; dag1; itga6a; itga6b; itgav; itgb4; itgb8; sv2a; sv2ba; sv2bb; sv2ca

Signalling family: LAMININ signalling